L-lysine biosynthesis via DAP pathway in Stappia taiwanensis

Class: Amino-acid biosynthesis. Proteins placed by automatic annotation (unreviewed entries).

Sub-pathway: (S)-tetrahydrodipicolinate from L-aspartate
Step 1 of 4: aspartate kinase (EC 2.7.2.4). Genes: H1W37_06800 (A0A838XQM9)
  L-aspartate + ATP = 4-phospho-L-aspartate + ADP [RHEA:23776]
Step 2 of 4: aspartate-semialdehyde dehydrogenase (EC 1.2.1.11). Genes: asd (H1W37_07760, A0A838XXM6)
  L-aspartate 4-semialdehyde + phosphate + NADP(+) = 4-phospho-L-aspartate + NADPH + H(+) [RHEA:24284]
Step 3 of 4: 4-hydroxy-tetrahydrodipicolinate synthase (EC 4.3.3.7). Genes: dapA (H1W37_00855, A0A838XT39)
  L-aspartate 4-semialdehyde + pyruvate = (2S,4S)-4-hydroxy-2,3,4,5-tetrahydrodipicolinate + H2O + H(+) [RHEA:34171]
Step 4 of 4: 4-hydroxy-tetrahydrodipicolinate reductase (EC 1.17.1.8). Genes: dapB (H1W37_15315, A0A838XP47)
  (S)-2,3,4,5-tetrahydrodipicolinate + NAD(+) + H2O = (2S,4S)-4-hydroxy-2,3,4,5-tetrahydrodipicolinate + NADH + H(+) [RHEA:35323]
  (S)-2,3,4,5-tetrahydrodipicolinate + NADP(+) + H2O = (2S,4S)-4-hydroxy-2,3,4,5-tetrahydrodipicolinate + NADPH + H(+) [RHEA:35331]

Sub-pathway: LL-2,6-diaminopimelate from (S)-tetrahydrodipicolinate (succinylase route)
Step 1 of 3: 2,3,4,5-tetrahydropyridine-2,6-dicarboxylate N-succinyltransferase (EC 2.3.1.117). Genes: dapD (H1W37_13880, A0A838Y1C2)
  (S)-2,3,4,5-tetrahydrodipicolinate + succinyl-CoA + H2O = (S)-2-succinylamino-6-oxoheptanedioate + CoA [RHEA:17325]
Step 3 of 3: succinyl-diaminopimelate desuccinylase (EC 3.5.1.18). Genes: dapE (H1W37_13890, A0A838XR38)
  N-succinyl-(2S,6S)-2,6-diaminopimelate + H2O = (2S,6S)-2,6-diaminopimelate + succinate [RHEA:22608]

Sub-pathway: DL-2,6-diaminopimelate from LL-2,6-diaminopimelate
Step 1 of 1: diaminopimelate epimerase (EC 5.1.1.7). Genes: dapF (H1W37_07625, A0A838XX87)
  (2S,6S)-2,6-diaminopimelate = meso-2,6-diaminopimelate [RHEA:15393]

Sub-pathway: L-lysine from DL-2,6-diaminopimelate
Step 1 of 1: diaminopimelate decarboxylase (EC 4.1.1.20). Genes: lysA (H1W37_07975, A0A838XXG0)
  meso-2,6-diaminopimelate + H(+) = L-lysine + CO2 [RHEA:15101]
